One subsystem of AGORA2 Lachnospiraceae nov ERR1204066, a genome-scale metabolic model of Lachnospiraceae nov ERR1204066, version 2.01: 5 reactions and 4 genes.
Reactions are grouped by the subsystem they have in other AGORA2 strains.

reaction | equation | compartment | EC | gene rule | PMID
N-acetylglutamate synthase | Acetyl-CoA + L-glutamate -> N-acetyl-L-glutamate(2-) + CoA + H+ | cytoplasm | 2.3.1.1 | ERR1204066.contigs.RAST.CDS.2066 | -
N-acetyl-g-glutamyl-phosphate reductase | 2-acetamido-5-oxopentanoate + NADP+ + phosphate <-> N-acetyl-L-gamma-glutamyl phosphate(3-) + H+ + NADPH | cytoplasm | 1.2.1.38 | ERR1204066.contigs.RAST.CDS.2067 | -
Arginase | L-arginine + H2O -> Ornithine + Urea | cytoplasm | 3.5.3.1 | ERR1204066.contigs.RAST.CDS.174 | -
ornithine carbamoyltransferase | Carbamoyl phosphate + Ornithine <-> L-citrulline + H+ + phosphate | cytoplasm | 2.1.3.3 | ERR1204066.contigs.RAST.CDS.1718 | -
L-Glutamate 5-Semialdehyde Dehydratase (Spontaneous) | L-Glutamate 5-semialdehyde -> 1-Pyrroline-5-carboxylate + H2O + H+ | cytoplasm | - | - | -

Subsystem: Urea cycle